L-tryptophan degradation via kynurenine pathway in Leucobacter massiliensis

Class: Amino-acid degradation. Proteins placed by automatic annotation (unreviewed entries).

Sub-pathway: L-kynurenine from L-tryptophan
Step 1 of 2: tryptophan 2,3-dioxygenase (EC 1.13.11.11). Genes: kynA (B4915_01525, A0A2S9QS23)
  L-tryptophan + O2 = N-formyl-L-kynurenine [RHEA:24536]
